A KEGG organism pathway
Organism: Cotesia glomerata (Eukaryotes > Animals > Insects > Hymenoptera)
Derived from the reference map by orthology, which does not show that the pathway is active here.
Only part of this genome's gene assignments is listed here.

[Reactions]
* 1,3,7-Trimethyluric acid => 3,6,8-Trimethylallantoin. 1,3,7-Trimethyluric acid + Oxygen + 2 H2O <=> 3,6,8-Trimethylallantoin + CO2 + Hydrogen peroxide (R07981, EC 1.7.3.3). Catalysed by urate oxidase: 123264328.

This pathway is Caffeine metabolism - Cotesia glomerata.
KEGG pathway cglo00232
Class: Metabolism > Biosynthesis of other secondary metabolites
